A KEGG organism pathway
Organism: Gottschalkiaceae bacterium SANA (Prokaryotes > Bacteria > other Bacillota > unclassified Gottschalkiaceae)
Projected from a reference pathway through KEGG orthologs, so not all of it need apply to this organism.
Only part of this genome's gene assignments is listed here.

[Genes]
SANA_04080: 3-deoxy-7-phosphoheptulonate synthase [K01626; EC 2.5.1.54]
SANA_11250: ABC transporter substrate-binding protein [K01999]
SANA_21370: ABC transporter substrate-binding protein [K01999]
SANA_28110: ABC transporter substrate-binding protein [K02035]
secA (SANA_23910): preprotein translocase subunit SecA [K03070; EC 7.4.2.8]
secG (SANA_21720): preprotein translocase subunit SecG [K03075]
secY (SANA_23420): preprotein translocase subunit SecY [K03076]
ffh (SANA_16910): signal recognition particle subunit SRP54 [K03106; EC 3.6.5.4]
ftsY (SANA_16890): fused signal recognition particle receptor [K03110]
yajC (SANA_18740): preprotein translocase subunit YajC [K03210]
lsrF (SANA_11710): 3-hydroxy-5-phosphonooxypentane-2,4-dione thiolase [K08321; EC 2.3.1.245]
ribD (SANA_04470): diaminohydroxyphosphoribosylaminopyrimidine deaminase / 5-amino-6-(5-phosphoribosylamino)uracil reductase [K11752; EC 3.5.4.26, 1.1.1.193]
SANA_20610: ABC transporter permease [K15582]

Name of this pathway: Quorum sensing - Gottschalkiaceae bacterium SANA
KEGG pathway gbx02024
Class: Cellular Processes > Cellular community - prokaryotes

Quorum sensing (QS) is a regulatory system that allows bacteria to share information about cell density and adjust gene expression accordingly. All QS bacteria produce and release chemical signal molecules called autoinducers (AIs) that increase in concentration as a function of cell density. The most commonly studied AIs belong to one of the following three categories: acylated homoserine lactones, also referred to as AI-1, used by Gram-negative bacteria; peptide signals, used by Gram-positive bacteria; and AI-2, used by both Gram-negative and Gram-positive bacteria. QS can be divided into at least 4 steps: production of AIs by the bacterial cell; release of AIs, either actively or passively, into the surrounding environment; recognition of AIs by specific receptors; and leading to changes in gene regulation once they exceed a threshold concentration. The processes controlled by QS include virulence, competence, conjugation, antibiotic production, motility, sporulation, and biofilm formation.
